Glutathione metabolism in Tenacibaculum lutimaris

Class: Sulfur metabolism. Proteins placed by automatic annotation (unreviewed entries).

Member: glutathione gamma-glutamate hydrolase (EC 3.4.19.13); gamma-glutamyltransferase (EC 2.3.2.2). Genes: C8N26_1951 (A0A420E0C3)
  glutathione + H2O = L-cysteinylglycine + L-glutamate [RHEA:28807]
  an N-terminal (5-L-glutamyl)-[peptide] + an alpha-amino acid = 5-L-glutamyl amino acid + an N-terminal L-alpha-aminoacyl-[peptide] [RHEA:23904]
  an S-substituted glutathione + H2O = an S-substituted L-cysteinylglycine + L-glutamate [RHEA:59468]
